Ubiquinone biosynthesis in Ruegeria atlantica

Class: Cofactor biosynthesis. Proteins placed by automatic annotation (unreviewed entries).

Member: 4-hydroxybenzoate polyprenyltransferase (EC 2.5.1.39). Genes: ubiA (RUM4293_02521, A0A0P1E501)
  all-trans-octaprenyl diphosphate + 4-hydroxybenzoate = 4-hydroxy-3-(all-trans-octaprenyl)benzoate + diphosphate [RHEA:27782]
Member: 2-methoxy-6-polyprenyl-1,4-benzoquinol methylase (EC 2.1.1.201); demethylmenaquinone methyltransferase (EC 2.1.1.163). Genes: ubiE_5 (RUM4293_01810, A0A0P1EM36)
  a 2-methoxy-6-(all-trans-polyprenyl)benzene-1,4-diol + S-adenosyl-L-methionine = a 5-methoxy-2-methyl-3-(all-trans-polyprenyl)benzene-1,4-diol + S-adenosyl-L-homocysteine + H(+) [RHEA:28286]
  a 2-demethylmenaquinol + S-adenosyl-L-methionine = a menaquinol + S-adenosyl-L-homocysteine + H(+) [RHEA:42640]
Member: 3-demethylubiquinol 3-O-methyltransferase (EC 2.1.1.64); 2-polyprenyl-6-hydroxyphenol methylase (EC 2.1.1.222). Genes: ubiG_2 (RUM4293_01827, A0A0P1E3K2)
  a 3-demethylubiquinol + S-adenosyl-L-methionine = a ubiquinol + S-adenosyl-L-homocysteine + H(+) [RHEA:44380]
  a 3-(all-trans-polyprenyl)benzene-1,2-diol + S-adenosyl-L-methionine = a 2-methoxy-6-(all-trans-polyprenyl)phenol + S-adenosyl-L-homocysteine + H(+) [RHEA:31411]
Other members. Genes: ubiF (RUM4293_02805, A0A0N7LP09), ubiH (RUM4293_01382, A0A0P1E569), ubiB_2 (RUM4293_01811, A0A0P1E587)
